Organism: Bos taurus

Inferred computationally, by protein orthology, from the curated human pathway; names of forms and residue numbers follow that pathway's proteins.

Steps in order, forming a cycle whose starting point here is arbitrary:

Reaction 1: LIAS synthesizes lipoyl-GCSH
Equation: 2 SAM + octanoyl-K107-GCSH + 4 H+ + LIAS:2(4Fe-4S) + 2 FDX1 (ox.) => 2 H2S + LIAS:4Fe-4S + 4 Fe3+ + 2 L-Met + Lipo-K107-GCSH + 2 FDX1 (red.) + 2 5dAde
Takes place in: mitochondrial matrix
Catalyst: LIAS:2(4Fe-4S), lipoate synthase activity (EC 2.8.1.8)
Where:
  SAM = S-adenosyl-L-methionine zwitterion
  octanoyl-K107-GCSH: with N6-octanoyl-L-lysine at 107
  LIAS:2(4Fe-4S) = complex of 2 4Fe-4S cluster, LIAS, A0A3Q1NKC6
  4Fe-4S cluster = tetra-mu3-sulfido-tetrairon
  FDX1 (ox.) = complex of FDX1, (2Fe-2S)2+
  (2Fe-2S)2+ = di-mu-sulfido-diiron(2+)
  H2S = hydrosulfide
  LIAS:4Fe-4S = complex of 4Fe-4S cluster, LIAS, A0A3Q1NKC6
  L-Met = L-methionine zwitterion
  Lipo-K107-GCSH: with N6-lipoyl-L-lysine at 107
  FDX1 (red.) = complex of FDX1, (2Fe-2S)(1+)
  (2Fe-2S)(1+) = di-mu-sulfido-diiron(1+)
  5dAde = 5'-deoxyadenosine
PMID: 36281303, 11389890, 37453661, 22152680, 32508887, 37481209
Follows, from another pathway: SLC25A26 exchanges cytosolic AdoMet for mitochondrial AdoHcy
Leads to: step 2, step 3

Reaction 2: LIPT1 transfers lipoyl group from lipoyl-GCSH to DLAT
Equation: F1N690 + 2 Lipo-K107-GCSH => 2 GCSH + Lipo-K259-DLAT homologue F1N690
Takes place in: mitochondrial matrix
Catalyst: LIPT1, obsolete N-acyltransferase activity (EC 2.3.1)
Where:
  Lipo-K259-DLAT homologue F1N690: with N6-lipoyl-L-lysine at 259
PMID: 10103005, 24256811, 24341803, 29987032, 31042466
Leads to: step 4

Reaction 3: LIPT1 transfers lipoyl group from lipoyl-GCSH to DBT/DLST
Equation: DBT/DLST + Lipo-K107-GCSH => Lipoylated DBT/DLST + GCSH
Takes place in: mitochondrial matrix
Catalyst: LIPT1, obsolete N-acyltransferase activity (EC 2.3.1)
Where:
  DBT/DLST = any of DBT, DLST
  Lipoylated DBT/DLST = any of Lipo-K110-DLST, Lipo-K105-DBT
  Lipo-K110-DLST: with N6-lipoyl-L-lysine at 110
  Lipo-K105-DBT: with N6-lipoyl-L-lysine at 105
PMID: 10103005, 24256811, 24341803, 29987032, 31042466
Leads to: step 4

Reaction 4: LIPT2 transfers octanoyl group to GCSH
Equation: GCSH [mitochondrial matrix] + phospho-NDUFAB1 [mitochondrial inner membrane] => phospho-NDUFAB1 [mitochondrial inner membrane] + octanoyl-K107-GCSH [mitochondrial matrix] + H+ [mitochondrial matrix]
Catalyst: LIPT2 [mitochondrial matrix], lipoyl(octanoyl) transferase activity (EC 2.3.1.181)
Where:
  phospho-NDUFAB1: with O-phosphopantetheine-L-serine at 112
PMID: 19221180, 19570983, 21846720, 29987032, 28757203
Leads to: step 1

Genes (10): A0A3Q1NKC6, DBT, DLST, F1N690, FDX1, GCSH, LIAS, LIPT1, LIPT2, NDUFAB1

Name of the pathway: Protein lipoylation
Reactome R-BTA-9857492; GO: protein lipoylation (GO:0009249)

Part of: Post-translational protein modification

PMID: 19570983, 32508887, 36190515, 29339506